A KEGG organism pathway
Organism: Pseudomonas aeruginosa SCV20265 (Prokaryotes > Bacteria > other Gammaproteobacteria > Pseudomonas)
Genes are placed on KEGG's reference pathway by orthology. The organism may not use every step.

[Reaction sequence 1]
Step 1: 3-Phospho-D-glycerate => 3-Phosphonooxypyruvate. 3-Phospho-D-glycerate + NAD+ <=> 3-Phosphonooxypyruvate + NADH + H+ (R01513, EC 1.1.1.95). Catalysed by D-3-phosphoglycerate dehydrogenase / 2-oxoglutarate reductase: SCV20265_0329.
Step 2: 3-Phosphonooxypyruvate => O-Phospho-L-serine. O-Phospho-L-serine + 2-Oxoglutarate <=> 3-Phosphonooxypyruvate + L-Glutamate (R04173, EC 2.6.1.52). Catalysed by phosphoserine aminotransferase: SCV20265_1893.
Step 3: O-Phospho-L-serine => L-Serine. O-Phospho-L-serine + H2O <=> L-Serine + Orthophosphate (R00582, EC 3.1.3.3). Catalysed by phosphoserine phosphatase: SCV20265_5621; phosphoserine / homoserine phosphotransferase: SCV20265_3653.

[Reaction sequence 2 (genes listed for only part of it)]
Step 1: Glycine => L-Serine. 5,10-Methylenetetrahydrofolate + Glycine + H2O <=> Tetrahydrofolate + L-Serine (R00945, EC 2.1.2.1). Catalysed by glycine hydroxymethyltransferase: SCV20265_2862, SCV20265_5234, SCV20265_6145.
Step 2: L-Serine => Hydroxypyruvate. Reaction R00588. No gene is listed for this step.
Step 3: Hydroxypyruvate => D-Glycerate. D-Glycerate + NAD+ <=> Hydroxypyruvate + NADH + H+ (R01388, EC 1.1.1.29). Catalysed by glycerate dehydrogenase: SCV20265_5262.
Step 4: D-Glycerate => 2-Phospho-D-glycerate. D-Glycerate + ATP <=> 2-Phospho-D-glycerate + ADP (R08572, EC 2.7.1.165). Catalysed by glycerate 2-kinase: SCV20265_3922.
Step 5: 2-Phospho-D-glycerate <=> Phosphoenolpyruvate. 2-Phospho-D-glycerate <=> Phosphoenolpyruvate + H2O (R00658, EC 4.2.1.11). Catalysed by enolase 1/2/3: SCV20265_1420.
Step 6: Phosphoenolpyruvate => Oxaloacetate. Orthophosphate + Oxaloacetate <=> H2O + Phosphoenolpyruvate + CO2 (R00345, EC 4.1.1.31). Catalysed by phosphoenolpyruvate carboxylase: SCV20265_1323.
Step 7: Oxaloacetate => (S)-Malate. Reaction R00342. No gene is listed for this step.
Step 8: (S)-Malate => L-Malyl-CoA. Reaction R01256. No gene is listed for this step.
Step 9: L-Malyl-CoA => Glyoxylate. Reaction R00473. No gene is listed for this step.
Step 10: Glyoxylate => Glycine. Reaction R00588. No gene is listed for this step.

[Reaction sequence 3 (genes listed for only part of it)]
Step 1: Formaldehyde => Glycerone. Reaction R01440. No gene is listed for this step.
Step 2: Glycerone => Glycerone phosphate. Reaction R01011. No gene is listed for this step.
Step 3: Glycerone phosphate <=> D-Fructose 1,6-bisphosphate. D-Fructose 1,6-bisphosphate <=> Glycerone phosphate + D-Glyceraldehyde 3-phosphate (R01068, EC 4.1.2.13). Catalysed by fructose-bisphosphate aldolase, class II: SCV20265_0584.
Step 4: D-Fructose 1,6-bisphosphate => D-Fructose 6-phosphate. D-Fructose 1,6-bisphosphate + H2O <=> D-Fructose 6-phosphate + Orthophosphate (R00762, EC 3.1.3.11). Catalysed by fructose-1,6-bisphosphatase I: SCV20265_5782.

[Further reactions]
* Acetate <=> Acetyl phosphate. ATP + Acetate <=> ADP + Acetyl phosphate (R00315, EC 2.7.2.1). Catalysed by acetate kinase: SCV20265_4693.
* Acetyl phosphate <=> Acetyl-CoA. Acetyl-CoA + Orthophosphate <=> CoA + Acetyl phosphate (R00230, EC 2.3.1.8). Catalysed by phosphate acetyltransferase: SCV20265_4694.
* Acetate <=> Acetyl-CoA. ATP + Acetate + CoA <=> AMP + Diphosphate + Acetyl-CoA (R00235, EC 6.2.1.1). Catalysed by acetyl-CoA synthetase: SCV20265_2703, SCV20265_4637, SCV20265_5387.
* L-Serine => 5,10-Methylenetetrahydromethanopterin. L-Serine + 5,6,7,8-Tetrahydromethanopterin <=> 5,10-Methylenetetrahydromethanopterin + Glycine + H2O (R09099, EC 2.1.2.1). Catalysed by glycine hydroxymethyltransferase: SCV20265_2862, SCV20265_5234, SCV20265_6145.
* 2-Phospho-D-glycerate <=> 3-Phospho-D-glycerate (R01518, EC 5.4.2.12). Catalysed by 2,3-bisphosphoglycerate-independent phosphoglycerate mutase: SCV20265_5804.
* Formate => CO2. Formate + NAD+ <=> H+ + CO2 + NADH (R00519, EC 1.17.1.9). Catalysed by formate dehydrogenase major subunit: SCV20265_5468; formate dehydrogenase iron-sulfur subunit: SCV20265_5467; formate dehydrogenase subunit gamma: SCV20265_5466.
* Pyruvate => Phosphoenolpyruvate. ATP + Pyruvate + H2O <=> AMP + Phosphoenolpyruvate + Orthophosphate (R00199, EC 2.7.9.2). Catalysed by pyruvate, water dikinase: SCV20265_3638.
* Formaldehyde => Formate. Formaldehyde + NAD+ + H2O <=> Formate + NADH + H+ (R00604, EC 1.2.1.46). Catalysed by glutathione-independent formaldehyde dehydrogenase: SCV20265_6151.
* S-(Hydroxymethyl)glutathione => S-Formylglutathione. S-(Hydroxymethyl)glutathione + NAD+ <=> S-Formylglutathione + NADH + H+ (R06983, EC 1.1.1.284). Catalysed by S-(hydroxymethyl)glutathione dehydrogenase / alcohol dehydrogenase: SCV20265_1426.
* S-Formylglutathione => Formate. S-Formylglutathione + H2O <=> Formate + Glutathione (R00527, EC 3.1.2.12). Catalysed by S-formylglutathione hydrolase: SCV20265_1427.

[Compounds on the reference map, across all species]
CO2; Pyruvate; Acetyl-CoA; Acetate; Oxaloacetate; Glycine; Glyoxylate; Formate; L-Serine; Formaldehyde; Phosphoenolpyruvate; L-Tyrosine; D-Fructose 6-phosphate; Tetrahydrofolate; Glycerone phosphate; D-Glyceraldehyde 3-phosphate; Methanol; 5,10-Methylenetetrahydrofolate; (S)-Malate; Hydroxypyruvate; Glycerone; 3-Phospho-D-glycerate; D-Ribulose 5-phosphate; Methylamine; Acetyl phosphate; D-Xylulose 5-phosphate; CO; D-Glycerate; 2-Oxoadipate; D-Fructose 1,6-bisphosphate; Tyramine; Dimethylamine; Trimethylamine; Sulfoacetaldehyde; 2-Phospho-D-glycerate; Methanofuran; Coenzyme F420; Formylmethanofuran; O-Phospho-L-serine; S-Formylglutathione; N-Methyl-L-glutamate; Reduced coenzyme F420; Trimethylamine N-oxide; 5,6,7,8-Tetrahydromethanopterin; 5-Formyl-5,6,7,8-tetrahydromethanopterin; Methane; 3-Phosphonooxypyruvate; Coenzyme M; 2-(Methylthio)ethanesulfonate; 5,10-Methenyltetrahydromethanopterin; L-Malyl-CoA; 5,10-Methylenetetrahydromethanopterin; 5-Methyl-5,6,7,8-tetrahydromethanopterin; Coenzyme B; 5-Amino-6-(1-D-ribitylamino)uracil; Coenzyme M 7-mercaptoheptanoylthreonine-phosphate heterodisulfide; 3-Sulfopyruvate; D-arabino-Hex-3-ulose 6-phosphate; (2R)-O-Phospho-3-sulfolactate; (2R)-3-Sulfolactate; S-(Hydroxymethyl)glutathione; (R)-(Homo)2-citrate; 2-Oxopimelate; 2-Oxosuberate; 7-Oxoheptanoic acid; 7-Mercaptoheptanoic acid; 7-Mercaptoheptanoylthreonine; (-)-threo-Iso(homo)2-citrate; (R)-(Homo)3-citrate; (-)-threo-Iso(homo)3-citrate; 5-Methyl-H4SPT; Tetrahydrosarcinapterin; Coenzyme F420-3; Coenzyme F420-1; Coenzyme F420-0; 7,8-Didemethyl-8-hydroxy-5-deazariboflavin; (2S)-Lactyl-2-diphospho-5'-guanosine; (2S)-2-Phospholactate; cis-(Homo)2-aconitate; cis-(Homo)3-aconitate; gamma-Glutamyltyramine; (5-Formylfuran-3-yl)methyl phosphate; [5-(Aminomethyl)furan-3-yl]methyl phosphate; [5-(Aminomethyl)furan-3-yl]methyl diphosphate; (4-{4-[2-(gamma-L-Glutamylamino)ethyl]phenoxymethyl}furan-2-yl)methanamine; 5-Amino-5-(4-hydroxybenzyl)-6-(D-ribitylimino)-5,6-dihydrouracil; Dehydro coenzyme F420-0; Enolpyruvoyl-2-diphospho-5'-guanosine

Name of this pathway: Methane metabolism - Pseudomonas aeruginosa SCV20265
KEGG pathway paes00680
Class: Metabolism > Energy metabolism

Methane is metabolized principally by methanotrophs and methanogens in the global carbon cycle. Methanotrophs consume methane as the only source of carbon, while methanogens produce methane as a metabolic byproduct. Methylotrophs, which are microorganisms that can obtain energy for growth by oxidizing one-carbon compounds, such as methanol and methane, are situated between methanotrophs and methanogens. Methanogens can obtain energy for growth by converting a limited number of substrates to methane under anaerobic conditions. Three types of methanogenic pathways are known: CO2 to methane, methanol to methane, and acetate to methane. Methanogens use 2-mercaptoethanesulfonate (CoM; coenzyme M) as the terminal methyl carrier in methanogenesis and have four enzymes for CoM biosynthesis. Coenzyme B-Coenzyme M heterodisulfide reductase (Hdr), requiring for the final reaction steps of methanogenic pathway, is divided into two types: cytoplasmic HdrABC in most methanogens and membrane-bound HdrED in Methanosarcina species. In methanotrophs and methyltrophs methane is oxidized to form formaldehyde, which is at the diverging point for further oxidation to CO2 for energy source and assimilation for biosynthesis. There are three pathways that convert formaldehyde to C2 or C3 compounds: serine pathway, ribulose monophosphate pathway, and xylulose monophosphate pathway. The first two pathways are found in prokaryotes and the third is found in yeast. As a special case of methylotrophs, various amines can be used as carbon sources in trimethylamine metabolism.

[Modules complete in this genome]
* Serine biosynthesis, glycerate-3P => serine (M00020)

[Related pathways]
* Glycolysis / Gluconeogenesis; Pentose phosphate pathway; Glycine, serine and threonine metabolism; Lysine biosynthesis; Glyoxylate and dicarboxylate metabolism; Other carbon fixation pathways; Riboflavin metabolism; Folate biosynthesis; Nitrogen metabolism; Sulfur metabolism
